Hexose metabolism in Prevotella denticola CRIS 18C-A

Class: Carbohydrate metabolism. Proteins placed by automatic annotation (unreviewed entries).

Member: aldose 1-epimerase (EC 5.1.3.3). Genes: mro (HMPREF9303_1507, F0H4D8)
  alpha-D-glucose = beta-D-glucose [RHEA:10264]
